Organism: Marchantia polymorpha
Source: MapMan bin assignment (MapMan store resource 538)

Genes assigned to this bin (1):
- mapoly0031s0138

MapMan bin: Vesicle trafficking > multi-pathway trafficking regulation > vesicle tethering > TRAPP-II complex-specific components > component TRS130/CLUB
Identifier: 22.5.2.6.2
Parent bin: Vesicle trafficking > multi-pathway trafficking regulation > vesicle tethering > TRAPP-II complex-specific components
